A KEGG organism pathway
Organism: Candidatus Rhodoluna planktonica (Prokaryotes > Bacteria > Actinomycetota > Rhodoluna)
Genes are placed on KEGG's reference pathway by orthology. The organism may not use every step.

Genes
  A4Z71_01730: hypothetical protein [K01934; EC 6.3.3.2]
  A4Z71_05635: serine hydroxymethyltransferase [K00600; EC 2.1.2.1]

This pathway is Folate transport and metabolism - Candidatus Rhodoluna planktonica.
KEGG pathway rpla04981
Class: Organismal Systems > Digestive system
